L-serine biosynthesis II

Organism: Rosa chinensis
Source: RchinensisCyc enzyme list, placed on PMN pathways by enzyme name (computationally predicted pathway/genome database)
The source copy stores no step order; order and directions below are inferred from shared metabolites.

Identifier: PWY-8011
Synonyms: glycerate–serine pathway
Pathway class: L-serine Biosynthesis
Linked pathways: 3-phospho-D-glycerate -> glycolysis IV (plant cytosol)
Expected taxonomic range: Viridiplantae
Expected taxonomic range: Viridiplantae
References: PMID 29593770, 10970181, 9177031, 21205613, 23098902, 13385257, 4315933

Summary (from the reference record of this pathway):
General Background L-serine biosynthesis is a major metabolic pathway in many organisms. Its end product, L-serine, is not only used in protein synthesis, but also as a precursor for the biosynthesis of glycine, cysteine, tryptophan, and phospholipids. In addition, it directly or indirectly serves as a source of one-carbon units for the biosynthesis of various compounds. Three different L-serine biosynthetic pathways operate in plants. The best studied pathway occurs in relation to photorespiration, where serine is formed from two molecules of glycine. Another pathway, which operates in plastids and forms 3-phosphooxypyruvate as an intermediate, is described in L-serine biosynthesis I. The third pathway, described here, is initiated in the cytosol and involves a (R)-glycerate intermediate. Sbout This Pathway The glycerate–serine pathway is initiated in the cytosol by the enzyme EC 3.1.3.38, 3-phosphoglycerate phosphatase (PGA phosphatase). This enzyme, which has been described in 1971 [PMID 10970181], has not been studied since and the gene encoding it is not known yet. The enzyme has a broad specificity, but 3-phospho-D-glycerate is its preferred substrate. It is confined to the cytosol and is active at low pH (optimum pH 5.9). Its activity was found high in a C4 plant (sorghum), where serine formation via the photorespiratory pathway is very limited due to a low or absent photorespiration. So far PGA phosphatase has only been reported from plants. The second step of the pathway is catalyzed by isoforms of glycerate dehydrogenase/hydroxypyruvate reductases (HPRs). Three isoforms of hydroxypyruvate reductase have been described in plants - a peroxisomal form (HPR1) [PMID 9177031], a cytosolic form (HPR2) [PMID 3548703, 3281657, 16667010, 2039466, 18952776], and a plastidal form (HPR3) [PMID 16666441, 21205613]. While the cytosolic isoform is the most relevant to this cytosolic pathway, it is not impossible that the pathway occurs under certain conditions also in the peroxisome or plastid [PMID 29593770]. Enzymes catalyzing the last step of the pathway, aminotransferases that form L-serine from hydroxypyruvate, exist in the peroxisome, cytosol and plastid [PMID 21205613]. The reaction can proceed with either L-alanine (EC 2.6.1.51, serine—pyruvate transaminase) or glycine (EC 2.6.1.45, serine—glyoxylate transaminase) as the amino group donor. The Arabidopsis enzyme AGT1, which is classified as EC 2.6.1.14, asparagine—oxo-acid transaminase, can transaminate hydroxypyruvate using L-alanine, L-asparagine, glycine and other amino acids [PMID 23098902]. While the first enzyme of the pathway has so far been described only from plants, the later steps of the pathway, resulting in the production of L-serine from (R)-glycerate, have been described from animals [PMID 13385257] and bacteria [PMID 4315933].

Reaction steps:
1. H2O + 3-phospho-D-glycerate => D-glycerate + phosphate (EC 3.1.3.38; 3-PHOSPHOGLYCERATE-PHOSPHATASE-RXN; location: periplasm (sensu Gram-negative Bacteria))
   no enzyme is linked to this step in the database
2. D-glycerate + NAD(P)+ <=> hydroxypyruvate + NAD(P)H + H+ (EC 1.1.1.81; HYDROXYPYRUVATE-REDUCTASE-RXN)
   enzyme: hydroxypyruvate reductase, encoded by RcHm_v2.0_Chr5g0049221, RcHm_v2.0_Chr6g0297861, RcHm_v2.0_Chr7g0224721, RcHm_v2.0_Chr7g0224761, RcHm_v2.0_Chr7g0226521, RcHm_v2.0_Chr7g0226551, RcHm_v2.0_Chr2g0138881, RcHm_v2.0_Chr1g0351471, RcHm_v2.0_Chr1g0351501, RcHm_v2.0_Chr1g0351521, RcHm_v2.0_Chr1g0351531, RcHm_v2.0_Chr1g0351541, RcHm_v2.0_Chr1g0351551, RcHm_v2.0_Chr1g0351561, RcHm_v2.0_Chr1g0351571
3. glycine + hydroxypyruvate <=> glyoxylate + L-serine (EC 2.6.1.45; SERINE-GLYOXYLATE-AMINOTRANSFERASE-RXN)
   enzyme: serine-glyoxylate aminotransferase, encoded by RcHm_v2.0_Chr5g0050781, RcHm_v2.0_Chr2g0084601, RcHm_v2.0_Chr5g0076081, RcHm_v2.0_Chr2g0095031
4. L-alanine + hydroxypyruvate <=> pyruvate + L-serine (EC 2.6.1.51; SERINE--PYRUVATE-AMINOTRANSFERASE-RXN)
   no enzyme is linked to this step in the database
   follows step 2

Genes (19): RcHm_v2.0_Chr5g0049221, RcHm_v2.0_Chr6g0297861, RcHm_v2.0_Chr7g0224721, RcHm_v2.0_Chr7g0224761, RcHm_v2.0_Chr7g0226521, RcHm_v2.0_Chr7g0226551, RcHm_v2.0_Chr2g0138881, RcHm_v2.0_Chr1g0351471, RcHm_v2.0_Chr1g0351501, RcHm_v2.0_Chr1g0351521, RcHm_v2.0_Chr1g0351531, RcHm_v2.0_Chr1g0351541, RcHm_v2.0_Chr1g0351551, RcHm_v2.0_Chr1g0351561, RcHm_v2.0_Chr1g0351571, RcHm_v2.0_Chr5g0050781, RcHm_v2.0_Chr2g0084601, RcHm_v2.0_Chr5g0076081, RcHm_v2.0_Chr2g0095031
